Gluconeogenesis in Iocasia frigidifontis

Class: Carbohydrate biosynthesis. Proteins placed by automatic annotation (unreviewed entries).

Member: glucose-6-phosphate isomerase (EC 5.3.1.9). Genes: pgi (GM661_01840, A0A8A7KG03)
  alpha-D-glucose 6-phosphate = beta-D-fructose 6-phosphate [RHEA:11816]
Member: triose-phosphate isomerase (EC 5.3.1.1). Genes: tpiA (GM661_03265, A0A8A7KAE6)
  D-glyceraldehyde 3-phosphate = dihydroxyacetone phosphate [RHEA:18585]
Member: phosphoenolpyruvate carboxykinase (ATP) (EC 4.1.1.49). Genes: GM661_13930 (A0A8A7KGW1)
  oxaloacetate + ATP = phosphoenolpyruvate + ADP + CO2 [RHEA:18617]
